Dimethylallyl diphosphate biosynthesis in Marisediminitalea lipolytica

Class: Isoprenoid biosynthesis. Proteins placed by automatic annotation (unreviewed entries).

Sub-pathway: dimethylallyl diphosphate from (2E)-4-hydroxy-3-methylbutenyl diphosphate
Step 1 of 1: 4-hydroxy-3-methylbut-2-enyl diphosphate reductase (EC 1.17.7.4). Genes: ispH (BFC17_05060, A0A1E8F9E0)
  isopentenyl diphosphate + 2 oxidized [2Fe-2S]-[ferredoxin] + H2O = (2E)-4-hydroxy-3-methylbut-2-enyl diphosphate + 2 reduced [2Fe-2S]-[ferredoxin] + 2 H(+) [RHEA:24488]
  dimethylallyl diphosphate + 2 oxidized [2Fe-2S]-[ferredoxin] + H2O = (2E)-4-hydroxy-3-methylbut-2-enyl diphosphate + 2 reduced [2Fe-2S]-[ferredoxin] + 2 H(+) [RHEA:24825]
